Organism: Mucilaginibacter terrigena. Proteins placed by automatic annotation (unreviewed entries).

Other members. Genes: treZ (EWM62_01725, A0A4Q5LT45)

Pathway: trehalose biosynthesis (glycan biosynthesis) in Mucilaginibacter terrigena.
